Organism: Aquilegia coerulea
Source: AcoeruleaCyc enzyme list, placed on PMN pathways by enzyme name (computationally predicted pathway/genome database)

Reactions in order:
1. D-glucopyranose + ATP => D-glucopyranose 6-phosphate + ADP + H+ (EC 2.7.1.1, 2.7.1.2)
   enzyme: hexokinase, encoded by Aqcoe2G028900, Aqcoe5G219300, Aqcoe5G117600, Aqcoe5G208800, Aqcoe7G420900, Aqcoe7G151800, Aqcoe1G065200
2. α-D-glucose 6-phosphate <=> β-D-fructofuranose 6-phosphate (EC 5.3.1.9)
   enzyme: glucose-6-phosphate isomerase, encoded by Aqcoe6G117300, Aqcoe5G162300
3. L-glutamine + β-D-fructofuranose 6-phosphate <=> L-glutamate + D-glucosamine 6-phosphate (EC 2.6.1.16)
   no enzyme is linked to this step in the database
4. D-glucosamine 6-phosphate + acetyl-CoA => N-acetyl-D-glucosamine 6-phosphate + H+ + coenzyme A (EC 2.3.1.4)
   enzyme: glucosamine-6-phosphate acetyltransferase, encoded by Aqcoe1G055700
5. N-acetyl-D-glucosamine 6-phosphate => N-acetyl-α-D-glucosamine 1-phosphate (EC 5.4.2.3)
   enzyme: phosphoacetylglucosamine mutase, encoded by Aqcoe3G307000
6. UTP + N-acetyl-α-D-glucosamine 1-phosphate + H+ => UDP-N-acetyl-α-D-glucosamine + diphosphate (EC 2.7.7.23)
   enzyme: N-acetylglucosamine-1-phosphate uridyltransferase, encoded by Aqcoe3G442400

Genes (12): Aqcoe2G028900, Aqcoe5G219300, Aqcoe5G117600, Aqcoe5G208800, Aqcoe7G420900, Aqcoe7G151800, Aqcoe1G065200, Aqcoe6G117300, Aqcoe5G162300, Aqcoe1G055700, Aqcoe3G307000, Aqcoe3G442400

The pathway described above is: UDP-N-acetyl-D-glucosamine biosynthesis II

Identifier: UDPNACETYLGALSYN-PWY
Synonyms: UDP-N-acetylgalactosamine biosynthesis; hexosamine biosynthetic pathway
Pathway class: UDP-N-acetyl-D-glucosamine Biosynthesis
Evidence in the reference record: computational

Summary (from the reference record of this pathway):
General Information: UDP-N-acetyl-α-D-glucosamine (UDP-GlcNAc) plays an important role in protein and lipid glycosylation in eukaryotes. The glycans on cell surface glycoproteins are instrumental for cell-cell or cell-matrix interactions, although their exact function is poorly understood [PMID 8278542]. Asn (N)-linked glycans (N-glycans) are components of most membrane-associated and secreted proteins in eukaryotic cells. N-glycans are assembled by the initial step of the transfer of a synthesized dolichol-linked oligosaccharide precursor en bloc to a nascent polypeptide chain in the endoplasmic reticulum (see dolichyl-diphosphooligosaccharide biosynthesis) [PMID 17138701]. UDP-GlcNAc also involves the generation of glycosylphosphatidylinositol linkers for anchoring a variety of cell surface molecules to the plasma membrane. Glycosylphosphatidylinositol assembly initiates with the transfer of GlcNAc from UDP-GlcNAc to an L-1-phosphatidyl-inositol (see reaction an L-1-phosphatidyl-inositol + UDP-N-acetyl-α-D-glucosamine = a 6-(N-acetyl-α-D-glucosaminyl)-1-phosphatidyl-1D-myo-inositol + UDP + H+) [PMID 15772281], which is catalyzed by O-linked N-acetylglucosamine transferases (OGTs). OGT activity is required during gametogenesis and embryogenesis [PMID 12136030]. Generation of UDP-GlcNAc is possible by both de novo synthesis (this pathway) and salvage pathways, and the respective enzymes have been identified. In Arabidopsis, enzymes have been predicted to catalyze all the steps of this pathway, but their catalytic activities remain to be ascertained.
